Organism: Mus musculus (translated from human by orthology)
Evidence: text mining, prediction, high-throughput screens or automatic expansion of pathway diagrams; not curated as such by hand

Text-mined or predicted regulation:
- Rps6ka3 (Ribosomal protein S6 kinase alpha-3) acts on [this gene product] [NetworKIN; PMID 17570479]
- Runx1 regulates transcription of [this gene product] [PAZAR, DoRothEA confidence D; PMID 20019798]
- Transcription factors without a cited paper, each regulates transcription of [this gene product]: Atf7, Fli1, Gm28047, Hsf1, Mbd2, Nr2f1, Nr2f2, Snai2, Stat5b, Terf1, Terf2, Zbtb7a, Znf143 [ReMap, DoRothEA confidence D]; Cebpa, Ctcf, E2f1, Egr1, Fos, Gata3, Stat1, Tfap2c [PAZAR, DoRothEA confidence D]; E2f6, Pax5 [JASPAR, ReMap, DoRothEA confidence C]; Ep300, Sin3a [ENCODE-distal]; Mafk [ENCODE-proximal]

Target: Ryr1
Identifier: A0A1L1SQG7